Pathway: Base excision repair - Brevibacterium koreense
KEGG pathway bkr03410
Organism: Brevibacterium koreense (Prokaryotes > Bacteria > Actinomycetota > Brevibacterium)
Derived from the reference map by orthology, which does not show that the pathway is active here.
Class: Genetic Information Processing > Replication and repair

Genes:
nth (AAFP32_03740): (GenBank) endonuclease III [K10773; EC 3.2.2.-, 4.2.99.18]
AAFP32_13760: uracil-DNA glycosylase [K03648; EC 3.2.2.27]
AAFP32_04125: A/G-specific adenine glycosylase [K03575; EC 3.2.2.31]
AAFP32_02735: DNA-formamidopyrimidine glycosylase family protein [K10563; EC 3.2.2.23, 4.2.99.18]
mutM (AAFP32_10855): (GenBank) bifunctional DNA-formamidopyrimidine glycosylase/DNA-(apurinic or apyrimidinic site) lyase [K10563; EC 3.2.2.23, 4.2.99.18]
AAFP32_07635: Ada metal-binding domain-containing protein [K13529; EC 3.2.2.21]
AAFP32_13430: DNA-3-methyladenine glycosylase I [K01246; EC 3.2.2.20]
AAFP32_06480: mismatch-specific DNA-glycosylase [K03649; EC 3.2.2.28]
AAFP32_04990: exodeoxyribonuclease III [K01142; EC 3.1.11.2]
AAFP32_15135: exodeoxyribonuclease III [K01142; EC 3.1.11.2]
polA (AAFP32_08770): (GenBank) DNA polymerase I [K02335; EC 2.7.7.7]
ligA (AAFP32_11305): (GenBank) NAD-dependent DNA ligase LigA [K01972; EC 6.5.1.2]
